Organism: Eucalyptus grandis
Source: MapMan bin assignment (PLAZA 5.0)

Genes assigned to this bin (3):
- Eucgr.L01912
- LOC104430105 (60S ribosomal protein L37a)
- LOC104443602 (60S ribosomal protein L37a)

MapMan bin: Protein biosynthesis > ribosome biogenesis > large ribosomal subunit (LSU) > LSU proteome > component RPL37a
Identifier: 17.1.2.1.40
Parent bin: Protein biosynthesis > ribosome biogenesis > large ribosomal subunit (LSU) > LSU proteome
